juniperonate biosynthesis in Microchloropsis gaditana
Subsystem of 16bestgem Nannochloropsis gaditana, a genome-scale metabolic model of Microchloropsis gaditana. It holds 4 reactions and 19 genes.

reaction | equation | compartment | EC | gene rule | PMID
RXN-13441 | malonyl-CoA + α-linolenoyl-CoA + H+ → (11Z,14Z,17Z)-3-oxoicosatrienoyl-CoA + CoA + CO2 | cytosol | - | (Naga_100162g4 and Naga_100608g3 and Naga_100162g5 and Naga_100004g102 and Naga_100083g23) or (Naga_100020g80) or (Naga_100297g2) or (Naga_100174g4) or (Naga_100003g8) or (Naga_100084g23) or (Naga_100004g102) or (Naga_100399g1) or (Naga_100083g23) or (Naga_100017g49) or (Naga_100608g3) or (Naga_100162g4) or (Naga_100162g5) or (Naga_100162g5 and Naga_100162g4) | -
RXN-12994 | (11Z,14Z,17Z)-3-oxoicosatrienoyl-CoA + NAD(P)H + H+ → (3R,11Z,14Z,17Z)-3-hydroxyicosatrienoyl-CoA + NAD(P)+ | cytosol | - | (Naga_100005g68) or (Naga_100013g49) or (Naga_100044g17) or (Naga_100004g168) or (Naga_100004g168 and Naga_100044g17) | -
RXN-13001 | (3R,11Z,14Z,17Z)-3-hydroxyicosatrienoyl-CoA → (2E,11Z,14Z,17Z)-icosatetraenoyl-CoA + H2O | cytosol | - | Naga_100091g10 | -
RXN-12997 | (2E,11Z,14Z,17Z)-icosatetraenoyl-CoA + NADH + H+ → (11Z,14Z,17Z)-icosatrienoyl-CoA + NAD+ | cytosol | - | (Naga_100485g3) or (Naga_100238g1) | -

Genes: Naga_100005g68, Naga_100013g49, Naga_100044g17, Naga_100004g168, Naga_100485g3, Naga_100238g1, Naga_100091g10, Naga_100162g4, Naga_100608g3, Naga_100162g5, Naga_100004g102, Naga_100083g23, Naga_100020g80, Naga_100297g2, Naga_100174g4, Naga_100003g8, Naga_100084g23, Naga_100399g1, Naga_100017g49